Organism: Capsella grandiflora
Source: PlantRegMap
Method: promoter motif matches that lie in conserved elements or pass the FunTFBS conservation filter

Targets with a functional binding site (FunTFBS) (111):
Cagra.7974s0001, Cagra.3954s0024, Cagra.0736s0023, Cagra.0026s0029, Cagra.7167s0012, Cagra.1085s0010, Cagra.1954s0011, Cagra.0086s0006, Cagra.1317s0007, Cagra.0622s0005, Cagra.0542s0031, Cagra.2961s0009, Cagra.5476s0004, Cagra.1372s0011, Cagra.3373s0044, Cagra.2236s0037, Cagra.0612s0026, Cagra.6624s0042, Cagra.1671s0389, Cagra.0897s0068, Cagra.6152s0004, Cagra.1189s0022, Cagra.0053s0007, Cagra.0084s0046, Cagra.0434s0029,
Cagra.3745s0015, Cagra.2235s0017, Cagra.0050s0071, Cagra.1968s0130, Cagra.0248s0132, Cagra.4091s0002, Cagra.0799s0040, Cagra.0888s0010, Cagra.4396s0007, Cagra.4456s0012, Cagra.1671s0111, Cagra.18459s0005, Cagra.0736s0002, Cagra.4586s0002, Cagra.0706s0003, Cagra.1561s0065, Cagra.1508s0151, Cagra.5476s0005, Cagra.6942s0013, Cagra.6624s0041, Cagra.3802s0005, Cagra.0925s0027, Cagra.0487s0021, Cagra.1390s0005, Cagra.1891s0030,
Cagra.0926s0087, Cagra.2641s0005, Cagra.2564s0013, Cagra.1671s0183, Cagra.3375s0001, Cagra.0053s0008, Cagra.0154s0011, Cagra.0334s0021, Cagra.0846s0022, Cagra.0301s0069, Cagra.1981s0013, Cagra.1383s0081, Cagra.3745s0016, Cagra.6942s0012, Cagra.1671s0292, Cagra.4909s0008, Cagra.1361s0033, Cagra.3678s0002, Cagra.6152s0005, Cagra.0824s0090, Cagra.0402s0045, Cagra.11546s0002, Cagra.1695s0033, Cagra.1361s0032, Cagra.3527s0066,
Cagra.4395s0198, Cagra.3706s0012, Cagra.0244s0002, Cagra.1642s0083, Cagra.3373s0043, Cagra.0993s0033, Cagra.0487s0016, Cagra.3125s0008, Cagra.4396s0006, Cagra.0096s0033, Cagra.0690s0017, Cagra.1914s0029, Cagra.0925s0052, Cagra.2098s0020, Cagra.0917s0070, Cagra.4396s0062, Cagra.1472s0016, Cagra.0596s0055, Cagra.0084s0045, Cagra.2991s0033, Cagra.1636s0007, Cagra.7254s0018, Cagra.10445s0012, Cagra.1968s0129, Cagra.1681s0002,
Cagra.0487s0015, Cagra.7242s0006, Cagra.1111s0012, Cagra.2243s0007, Cagra.0753s0022, Cagra.1681s0003, Cagra.0824s0091, Cagra.0248s0133, Cagra.0622s0008, Cagra.0824s0115, Cagra.0860s0002

Targets with a motif in a conserved element (458):
Cagra.0906s0026, Cagra.2637s0004, Cagra.0787s0007, Cagra.1508s0013, Cagra.6942s0034, Cagra.12113s0003, Cagra.3474s0005, Cagra.3501s0051, Cagra.0716s0034, Cagra.0569s0014, Cagra.3807s0015, Cagra.0133s0063, Cagra.0844s0035, Cagra.0946s0037, Cagra.0568s0107, Cagra.24395s0002, Cagra.2240s0024, Cagra.1158s0002, Cagra.0301s0028, Cagra.1361s0045, Cagra.1451s0018, Cagra.14002s0006, Cagra.4395s0214, Cagra.0926s0055, Cagra.1822s0078,
Cagra.0551s0060, Cagra.2692s0015, Cagra.1225s0085, Cagra.0799s0067, Cagra.3807s0006, Cagra.1655s0028, Cagra.3631s0017, Cagra.2350s0085, Cagra.0402s0054, Cagra.0925s0049, Cagra.1981s0026, Cagra.7526s0012, Cagra.0820s0004, Cagra.2350s0100, Cagra.1757s0023, Cagra.2240s0002, Cagra.5588s0004, Cagra.5641s0005, Cagra.0812s0002, Cagra.0147s0020, Cagra.2350s0066, Cagra.0998s0004, Cagra.3517s0051, Cagra.23828s0002, Cagra.1194s0002,
Cagra.1085s0040, Cagra.1317s0043, Cagra.9217s0025, Cagra.4085s0001, Cagra.20893s0007, Cagra.1961s0018, Cagra.0917s0012, Cagra.3359s0004, Cagra.0327s0003, Cagra.0686s0006, Cagra.1659s0007, Cagra.0483s0092, Cagra.1742s0049, Cagra.6943s0030, Cagra.0179s0031, Cagra.3519s0010, Cagra.0248s0136, Cagra.0551s0034, Cagra.0964s0006, Cagra.21986s0005, Cagra.9785s0006, Cagra.1961s0001, Cagra.0239s0054, Cagra.3501s0005, Cagra.0568s0044,
Cagra.4003s0037, Cagra.3343s0003, Cagra.0104s0026, Cagra.3517s0004, Cagra.7786s0011, Cagra.1961s0079, Cagra.0248s0107, Cagra.9490s0012, Cagra.6745s0003, Cagra.0799s0072, Cagra.3519s0009, Cagra.5650s0019, Cagra.3346s0026, Cagra.3706s0010, Cagra.0430s0061, Cagra.2383s0002, Cagra.1725s0136, Cagra.5641s0004, Cagra.2925s0035, Cagra.0834s0041, Cagra.10221s0015, Cagra.0202s0053, Cagra.3517s0053, Cagra.2991s0045, Cagra.2662s0006,
Cagra.0050s0105, Cagra.3366s0017, Cagra.0684s0021, Cagra.3675s0010, Cagra.3823s0015, Cagra.3957s0013, Cagra.4553s0015, Cagra.5323s0015, Cagra.2306s0037, Cagra.0650s0004, Cagra.1742s0011, Cagra.0248s0085, Cagra.3744s0004, Cagra.3145s0007, Cagra.5588s0014, Cagra.0026s0059, Cagra.4273s0011, Cagra.0096s0087, Cagra.2231s0023, Cagra.2350s0021, Cagra.0664s0018, Cagra.2387s0005, Cagra.4031s0016, Cagra.0716s0090, Cagra.10399s0005,
Cagra.3356s0045, Cagra.2637s0007, Cagra.1211s0014, Cagra.1043s0031, Cagra.2350s0086, Cagra.1268s0006, Cagra.7786s0008, Cagra.0891s0071, Cagra.0147s0037, Cagra.1393s0008, Cagra.5525s0002, Cagra.0542s0011, Cagra.3373s0056, Cagra.3366s0026, Cagra.0050s0018, Cagra.3519s0005, Cagra.3744s0002, Cagra.0551s0050, Cagra.1157s0028, Cagra.1671s0068, Cagra.0622s0010, Cagra.1626s0025, Cagra.0666s0019, Cagra.0117s0013, Cagra.3356s0044,
Cagra.6942s0025, Cagra.1671s0133, Cagra.1036s0067, Cagra.2098s0009, Cagra.6011s0017, Cagra.2653s0001, Cagra.0807s0017, Cagra.1535s0021, Cagra.1629s0021, Cagra.0562s0042, Cagra.4082s0010, Cagra.8367s0002, Cagra.5494s0005, Cagra.2495s0028, Cagra.0277s0002, Cagra.0096s0016, Cagra.0003s0025, Cagra.0622s0011, Cagra.12206s0002, Cagra.4395s0191, Cagra.4031s0044, Cagra.0027s0015, Cagra.5224s0005, Cagra.0569s0015, Cagra.1725s0108,
Cagra.2374s0006, Cagra.2761s0002, Cagra.0824s0002, Cagra.0483s0022, Cagra.2007s0041, Cagra.2175s0037, Cagra.0455s0002, Cagra.1189s0060, Cagra.0050s0068, Cagra.0605s0066, Cagra.1884s0001, Cagra.2238s0077, Cagra.1696s0004, Cagra.1372s0018, Cagra.0712s0002, Cagra.0612s0022, Cagra.2961s0037, Cagra.1995s0012, Cagra.0824s0022, Cagra.0568s0090, Cagra.10304s0023, Cagra.3359s0005, Cagra.4348s0002, Cagra.0824s0079, Cagra.0605s0080,
Cagra.1655s0003, Cagra.0483s0071, Cagra.23907s0009, Cagra.0542s0034, Cagra.2350s0069, Cagra.0712s0001, Cagra.1383s0013, Cagra.3675s0009, Cagra.3356s0016, Cagra.0084s0092, Cagra.2179s0031, Cagra.0897s0053, Cagra.1718s0011, Cagra.8586s0002, Cagra.0926s0046, Cagra.5408s0001, Cagra.2848s0017, Cagra.0964s0005, Cagra.1725s0027, Cagra.0001s0025, Cagra.0001s0029, Cagra.1268s0007, Cagra.0434s0050, Cagra.23907s0004, Cagra.0926s0048,
Cagra.0917s0075, Cagra.3517s0057, Cagra.15822s0018, Cagra.1136s0012, Cagra.0824s0001, Cagra.7993s0002, Cagra.0265s0003, Cagra.0268s0013, Cagra.1194s0065, Cagra.1626s0024, Cagra.0690s0006, Cagra.2515s0034, Cagra.0316s0041, Cagra.0568s0151, Cagra.0926s0041, Cagra.0084s0088, Cagra.0114s0070, Cagra.7254s0003, Cagra.8996s0006, Cagra.0596s0028, Cagra.6160s0027, Cagra.1757s0015, Cagra.0926s0109, Cagra.0259s0007, Cagra.1642s0025,
Cagra.12696s0005, Cagra.0117s0006, Cagra.4348s0009, Cagra.0342s0005, Cagra.0570s0010, Cagra.0891s0057, Cagra.2622s0001, Cagra.2007s0030, Cagra.1629s0049, Cagra.10413s0004, Cagra.2129s0015, Cagra.2238s0104, Cagra.2171s0003, Cagra.0664s0081, Cagra.3166s0030, Cagra.4153s0019, Cagra.4091s0022, Cagra.0402s0012, Cagra.3126s0019, Cagra.0891s0055, Cagra.1645s0005, Cagra.0147s0021, Cagra.6677s0006, Cagra.5954s0007, Cagra.0133s0094,
Cagra.1157s0005, Cagra.3181s0011, Cagra.0891s0011, Cagra.6952s0002, Cagra.0568s0126, Cagra.3519s0006, Cagra.7654s0007, Cagra.1225s0014, Cagra.1232s0004, Cagra.2515s0045, Cagra.1914s0018, Cagra.1535s0012, Cagra.3125s0012, Cagra.6369s0002, Cagra.0568s0078, Cagra.0566s0010, Cagra.4091s0014, Cagra.2093s0006, Cagra.0334s0020, Cagra.2098s0068, Cagra.0926s0063, Cagra.2771s0002, Cagra.0434s0051, Cagra.1655s0014, Cagra.3501s0122,
Cagra.2767s0008, Cagra.0096s0073, Cagra.5650s0014, Cagra.2238s0105, Cagra.1305s0023, Cagra.3359s0010, Cagra.3125s0002, Cagra.1393s0006, Cagra.1671s0286, Cagra.0342s0028, Cagra.0050s0021, Cagra.1725s0008, Cagra.0779s0010, Cagra.0147s0050, Cagra.1080s0020, Cagra.4894s0027, Cagra.0134s0016, Cagra.27134s0001, Cagra.2240s0009, Cagra.0736s0008, Cagra.0084s0087, Cagra.1725s0104, Cagra.18121s0007, Cagra.2991s0004, Cagra.4456s0004,
Cagra.0551s0026, Cagra.4031s0030, Cagra.1725s0056, Cagra.0026s0031, Cagra.4082s0032, Cagra.0562s0043, Cagra.3025s0008, Cagra.3198s0003, Cagra.9070s0001, Cagra.0534s0024, Cagra.5070s0022, Cagra.1131s0027, Cagra.1838s0016, Cagra.1225s0052, Cagra.4553s0023, Cagra.1619s0006, Cagra.1561s0016, Cagra.0914s0005, Cagra.1136s0002, Cagra.0114s0029, Cagra.2662s0013, Cagra.0427s0012, Cagra.0799s0026, Cagra.1629s0002, Cagra.0605s0112,
Cagra.7254s0014, Cagra.0568s0171, Cagra.1301s0010, Cagra.3126s0012, Cagra.1036s0005, Cagra.1393s0004, Cagra.1150s0035, Cagra.4399s0009, Cagra.9128s0001, Cagra.22847s0002, Cagra.7053s0020, Cagra.0084s0026, Cagra.0427s0005, Cagra.4243s0024, Cagra.2692s0005, Cagra.1671s0387, Cagra.0612s0107, Cagra.2961s0034, Cagra.1194s0018, Cagra.1914s0016, Cagra.2897s0008, Cagra.0114s0027, Cagra.0434s0053, Cagra.0447s0005, Cagra.1671s0404,
Cagra.1232s0014, Cagra.2961s0038, Cagra.1671s0405, Cagra.0605s0079, Cagra.1725s0096, Cagra.1036s0006, Cagra.1508s0142, Cagra.12076s0004, Cagra.16136s0001, Cagra.2117s0065, Cagra.1361s0051, Cagra.1365s0073, Cagra.4894s0033, Cagra.0003s0022, Cagra.5588s0013, Cagra.1671s0271, Cagra.1136s0003, Cagra.0926s0102, Cagra.0448s0030, Cagra.0430s0021, Cagra.4553s0029, Cagra.0389s0006, Cagra.1085s0049, Cagra.1336s0022, Cagra.10290s0001,
Cagra.23907s0013, Cagra.7786s0009, Cagra.2991s0028, Cagra.0925s0048, Cagra.1365s0116, Cagra.1961s0053, Cagra.5641s0053, Cagra.1508s0172, Cagra.1671s0407, Cagra.2197s0046, Cagra.1301s0018, Cagra.1136s0013, Cagra.1361s0016, Cagra.2481s0006, Cagra.1642s0013, Cagra.2098s0053, Cagra.1725s0002, Cagra.3527s0019, Cagra.2240s0010, Cagra.0493s0017, Cagra.7094s0020, Cagra.2637s0015, Cagra.3432s0008, Cagra.2306s0013, Cagra.0799s0073,
Cagra.3217s0005, Cagra.0876s0025, Cagra.2098s0054, Cagra.2637s0003, Cagra.1226s0076, Cagra.0570s0023, Cagra.2007s0043, Cagra.10726s0013, Cagra.0050s0085, Cagra.8005s0018, Cagra.2374s0001, Cagra.7309s0002, Cagra.6273s0002, Cagra.1725s0101, Cagra.6845s0063, Cagra.2179s0045, Cagra.0820s0005, Cagra.2471s0033, Cagra.1383s0012, Cagra.0891s0072, Cagra.0876s0028, Cagra.0133s0079, Cagra.1317s0042, Cagra.1225s0025, Cagra.24523s0004,
Cagra.2240s0001, Cagra.1725s0039, Cagra.1968s0112, Cagra.2350s0022, Cagra.3631s0016, Cagra.0179s0009, Cagra.1517s0042, Cagra.1655s0029

Regulon: Cagra.5456s0001 targets
